EMBL GEMs Bacillus aurantiacus DSM 18675, a genome-scale metabolic model of Bacillus aurantiacus DSM 18675: subsystems with one or two reactions
The model file names no subsystems; reactions are grouped by the subsystem or pathway that their identifiers have in BiGG, VMH, KEGG or MetaCyc, so a group may be only a fragment of its pathway.

Benzoate degradation
1. 3-oxoadipyl-CoA thiolase (3OXCOAT), EC 2.3.1.174
   CoA + 3-Oxoadipyl-CoA => Acetyl-CoA + Succinyl-CoA  (cytosol)
   Genes: WP_026688699.1 or WP_026691469.1

Urea cycle and metabolism of amino groups
1. 4-Aminobutyraldehyde:NAD+ oxidoreductase (4ABUTD), EC 1.2.1.3
   4-Aminobutanal + H2O + NADP+ => 4-Aminobutanoate + 2 H+ + NADPH  (cytosol)
   Genes: WP_026691167.1

Vitamins & Cofactor Biosynthesis
1. [acyl-carrier-protein] phosphodiesterase (ACPpds), EC 3.1.4.14
   Acyl carrier protein + H2O => Apoprotein + H+ + Pantetheine 4'-phosphate  (cytosol)
   Genes: WP_026690925.1

Propanoate metabolism
1. Acetyl-CoA synthase (propionate) (ACS2), EC 6.2.1.17
   ATP + CoA + Propionate (n-C3:0) => AMP + Propanoyl-CoA + Diphosphate  (cytosol)
   Genes: WP_035186261.1
2. Propionyl-CoA carboxylase (PPCOAC), EC 6.4.1.3
   ATP + Bicarbonate + Propanoyl-CoA => ADP + H+ + (S)-Methylmalonyl-CoA + Phosphate  (cytosol)
   Genes: WP_026689034.1 or WP_035186182.1

Alternate Carbon, Butanediol Metabolism
1. Acetoin dehydrogenase (ACTD2)
   CoA + NAD+ + R Acetoin => Acetaldehyde + Acetyl-CoA + H+ + NADH  (cytosol)
   Genes: WP_026690684.1 and WP_026690685.1 and WP_026690686.1

Pyruvate Met
1. Acylphosphatase (2) (ACYP_2), EC 3.6.1.7
   Acetyl phosphate + H2O => Acetate + H+ + Phosphate  (cytosol)
   Genes: WP_026690963.1

Nucleotides
1. Adenylate kinase (d form) (ADKd)
   DAMP + DATP <=> 2 DADP  (cytosol)
   Genes: WP_026688604.1

Purine metabolism (De novo)
1. Phosphoribosylaminoimidazole carboxylase  ATP dependent (AIRC1)
   5-amino-1-(5-phospho-D-ribosyl)imidazole + ATP + CO2 + H2O => 5-amino-1-(5-phospho-D-ribosyl)imidazole-4-carboxylate + ADP + 2 H+ + Phosphate  (cytosol)
   Genes: WP_026691243.1 and WP_026691244.1

Stickland Reaction
1. D-alanine transaminase (ALATA_D), EC 2.6.1.21
   2-Oxoglutarate + D-Alanine <=> D-Glutamate + Pyruvate  (cytosol)
   Genes: WP_026690796.1

Glycerolipid metabolism
1. Alcohol dehydrogenase  glycerol  NADP (ALCD19y), EC 1.1.1.72
   D-Glyceraldehyde + H+ + NADPH => Glycerol + NADP+  (cytosol)
   Genes: WP_026688808.1 or WP_026689391.1
2. D-Glyceraldehyde dehydrogenase (GLYALDDr), EC 1.2.1.3
   D-Glyceraldehyde + H2O + NAD+ => (R)-Glycerate + 2 H+ + NADH  (cytosol)
   Genes: WP_026690060.1 or WP_026691167.1

Redox Metabolism
1. Peroxidase (multiple substrates) (PRDX), EC 1.11.1.7
   Hydrogen peroxide + Methanol => Formaldehyde + 2 H2O  (cytosol)
   Genes: WP_026690345.1
2. Aldehyde dehydrogenase  formaldehyde  NAD (ALDD1), EC 1.2.1.46
   Formaldehyde + H2O + NAD+ => Formate + 2 H+ + NADH  (cytosol)
   Genes: WP_026690060.1

Glycine, serine and threonine metabolism
1. Betaine-aldehyde dehydrogenase (BETALDHx), EC 1.2.1.8
   Betaine aldehyde + H2O + NAD+ => Glycine betaine + 2 H+ + NADH  (cytosol)
   Genes: WP_026690060.1
2. Glycine-cleavage complex (GCCa), EC 1.4.4.2
   Glycine + H+ + Lipoylprotein => CO2 + S Aminomethyldihydrolipoylprotein  (cytosol)
   Genes: WP_026689293.1 and WP_026689294.1

Cellulose Metabolism
1. Cellobiose phosphorylase (CEPA), EC 2.4.1.20
   Phosphate + Cellobiose <=> D-Glucose 1-phosphate + D-Glucose  (cytosol)
   Genes: WP_051314947.1

Other Amino Acid Metabolism
1. Choline dehydrogenase (CHOLD), EC 1.1.1.1
   Choline + NAD+ => Betaine aldehyde + H+ + NADH  (cytosol)
2. D amino acid oxidase (DALAOX), EC 1.4.3.3
   D-Alanine + H2O + O2 => Hydrogen peroxide + Ammonium + Pyruvate  (cytosol)
   Genes: WP_026688828.1

cyanophycin metabolism
1. Cyanophycinase (CYPHYC)
   2 H2O + Cyanophycin (multi-Larginyl-poli [L--aspartic acid]) polimer (n+2) => L-Arginine + L-Aspartate + Cyanophycin (multi-Larginyl-poli [L--aspartic acid]) polimer (n)  (cytosol)
   Genes: WP_051314607.1
2. Cyanophycin sinthetase (CYPHYS)
   L-Arginine + L-Aspartate + 2 ATP + Cyanophycin (multi-Larginyl-poli [L--aspartic acid]) polimer (n) => 2 ADP + 2 H+ + 2 Phosphate + Cyanophycin (multi-Larginyl-poli [L--aspartic acid]) polimer (n+2)  (cytosol)
   Genes: WP_026691447.1

Folate biosynthesis
1. Dihydroneopterin aldolase (DHNPA_1)
   Dihydroneopterin => Glycolaldehyde + 2 Amino 4 hydroxy 6 hydroxymethyl 7 8 dihydropteridine  (cytosol)
   Genes: WP_026688666.1

Riboflavin metabolism
1. GTP cyclohydrolase II (GTPCII)
   GTP + 3 H2O => Formate + 2 H+ + Diphosphate + 2 5 Diamino 6 hydroxy 4 5 phosphoribosylamino pyrimidine  (cytosol)
   Genes: WP_026689415.1
2. Diaminohydroxyphosphoribosylaminopyrimidine deaminase (DHPPDA)
   H+ + H2O + 2 5 Diamino 6 hydroxy 4 5 phosphoribosylamino pyrimidine => 5-Amino-6-(5'-phosphoribosylamino)uracil + Ammonium  (cytosol)
   Genes: WP_026689413.1

Fructose and mannose metabolism
1. D Fructose 1 phosphate D glyceraldehyde 3 phosphate lyase (FBA2), EC 4.1.2.13
   D-Fructose 1-phosphate <=> Dihydroxyacetone phosphate + D-Glyceraldehyde  (cytosol)
   Genes: WP_026688382.1 or WP_026691613.1

Phosphate and sulfur
1. FMN dependent monooxygenase  hexanesulfonate (FDMO3_1)
   O2 + Flavin mononucleotide reduced + Hexanesulfonate => FMN + H+ + H2O + Sulfite + Hexanal  (cytosol)

Respiratory chain
1. FRDO, EC 1.18.1.2
   NADP+ + Reduced ferredoxin <=> H+ + NADPH + Oxidized ferredoxin  (cytosol)

Glycolysis
1. GADktpp, EC 1.1.99.3
   FAD [cytosol] + D-Gluconate [periplasm] <=> FADH2 [cytosol] + 2-Dehydro-D-gluconate [periplasm]

One carbon pool by folate
1. Glycine cleavage complex (GCCb), EC 2.1.2.10
   5,6,7,8-Tetrahydrofolate + S Aminomethyldihydrolipoylprotein => 5,10-Methylenetetrahydrofolate + Ammonium + Dihydrolipolprotein  (cytosol)
   Genes: WP_026689292.1 or (WP_026688444.1 and WP_026689292.1)

Glycogen Metabolism
1. Glycogen hydrolysis by samylases (GLYCOe)
   1124 H2O + Glycogen (n=1500 repeat units) (glc alpha 1,4/6 glc) => 750 D-Glucose + 375 Maltose  (extracellular space)
   Genes: WP_026689754.1

Calvin cycle/Pentose phosphate pathway
1. Glyoxalase I; Ni-dependent (GLYOX_1), EC 4.4.1.5
   (R)-S-Lactoylglutathione <=> Reduced glutathione + Methylglyoxal  (cytosol)

Glutathione metabolism
1. Glutathione peridoxase (GTHPi), EC 1.11.1.9
   2 Reduced glutathione + Hydrogen peroxide => Oxidized glutathione + 2 H2O  (cytosol)
   Genes: WP_026691284.1

Tyrosine metabolism
1. 2-hydroxyhepta-2,4-diene-1,7-dioate isomerase (HHDDI)
   2-Hydroxyhepta-2-4-dienedioate <=> 2-Oxohept-3-ene-1,7-dioate  (cytosol)
   Genes: WP_026691265.1 or WP_026691266.1
2. 2-oxo-hept-3-ene-1,7-dioate hydratase (OHEDH), EC 4.2.1.-
   H2O + 2-Oxohept-3-ene-1,7-dioate => 2,4-Dihydroxyhept-2-enedioate  (cytosol)
   Genes: WP_026690945.1

Terpenoid backbone biosynthesis
1. Hydroxymethylglutaryl-CoA lyase (HMGL), EC 4.1.3.4
   Hydroxymethylglutaryl CoA => Acetoacetate + Acetyl-CoA  (cytosol)
   Genes: WP_026689032.1

Channel-type facilitator
1. Potassium transport out via proton antiport (Kt3r)
   Potassium [cytosol] + H+ [extracellular space] => H+ [cytosol] + Potassium [extracellular space]
   Genes: WP_026689157.1 or WP_026689158.1 or WP_026689160.1 or WP_026689161.1 or WP_026689162.1 or WP_026689163.1

Laminarine Metabolism
1. Laminarinase (extracellular) (LMNe)
   14 H2O + Laminarin (n=30 repeat units, beta -1,3 glc) => 15 Laminaribiose  (extracellular space)
   Genes: WP_084405567.1

Inositol phosphate metabolism
1. Myo Inositol 1 phosphate synthase (MI1PS), EC 5.5.1.4
   D-Glucose 6-phosphate => 1D-myo-Inositol 1-phosphate  (cytosol)

1 2 Propanediol Catabolism
1. Methylmalonate-semialdehyde dehydrogenase (propanol) (MMSAD2), EC 1.2.1.87
   CoA + NAD+ + Propanal <=> H+ + NADH + Propanoyl-CoA  (cytosol)

Biomass and maintenance functions
1. Nucleoside-triphosphatase (ATP) (NTP1), EC 3.6.4.9
   ATP + H2O => ADP + H+ + Phosphate  (cytosol)
   Genes: WP_026688674.1 or WP_026689188.1 or WP_026689949.1
2. ATP maintenance requirement (ATPM), EC 3.6.1.15, 3.6.1.3, 3.6.1.5
   ATP + H2O => ADP + H+ + Phosphate  (cytosol)
   Genes: none (spontaneous)

Respiration
1. Polyphosphate kinase (PPK2r)
   ATP + Diphosphate => ADP + Inorganic triphosphate  (cytosol)
   Genes: WP_051314673.1

Vitamin B6 metabolism
1. Pyridoxine oxidase (PYDXNO), EC 1.4.3.5
   O2 + Pyridoxine => Hydrogen peroxide + Pyridoxal  (cytosol)
   Genes: WP_084405578.1

ATP-driven transport
1. Raffinose transport via ABC system (import) (RAFFabc)
   ATP [cytosol] + H2O [cytosol] + Raffinose [extracellular space] => ADP [cytosol] + H+ [cytosol] + Phosphate [cytosol] + Raffinose [cytosol]

Raffinose Metabolism
1. Raffinose hydrolyzing enzyme (RAFH), EC 3.2.1.26
   H2O + Raffinose => D-Fructose + Melibiose  (cytosol)
   Genes: WP_026691660.1

Alanine, aspartate and glutamate metabolism
1. Serine-pyruvate aminotransferase (SPTc), EC 2.6.1.51
   Pyruvate + L-Serine <=> L-Alanine + Hydroxypyruvate  (cytosol)

SUCC transport
1. Succinate transport via ABC system (SUCCabc)
   ATP [cytosol] + H2O [cytosol] + Succinate [extracellular space] => ADP [cytosol] + H+ [cytosol] + Phosphate [cytosol] + Succinate [cytosol]
   Genes: WP_026688496.1

FUM transport
1. Succinate:fumarate antiporter (SUCFUMt)
   Succinate [cytosol] + Fumarate [extracellular space] <=> Fumarate [cytosol] + Succinate [extracellular space]
   Genes: WP_026691119.1

Glycine, serine, alanine, and threonine metabolism
1. L-allo-Threonine Aldolase (THRA2i), EC 4.1.2.5
   L-Allo-threonine => Acetaldehyde + Glycine  (cytosol)
   Genes: WP_026690743.1
2. Threonine aldolase (THRAi), EC 4.1.2.5
   L-Threonine => Acetaldehyde + Glycine  (cytosol)
   Genes: WP_026690743.1

Thiamine metabolism
1. Thiaminase (TMN), EC 3.5.99.2
   H2O + Thiamin => 4-Amino-5-hydroxymethyl-2-methylpyrimidine + 4-Methyl-5-(2-hydroxyethyl)-thiazole + H+  (cytosol)
   Genes: WP_026691749.1

Tryptophan metabolism
1. Tryptophan transaminase (TRPTA), EC 2.6.1.27
   2-Oxoglutarate + L-Tryptophan <=> L-Glutamate + Indolepyruvate  (cytosol)
   Genes: WP_026690377.1

Aminosugar metabolism
1. UDP-N-acetyl-D-glucosamine 2-epimerase (Hydrolysis) (UAG2EMA), EC 5.1.3.7
   H2O + UDP-N-acetyl-D-glucosamine => N-Acetyl-D-mannosamine + H+ + UDP  (cytosol)